A KEGG organism pathway
Organism: Streptomyces violaceoruber (Prokaryotes > Bacteria > Actinomycetota > Streptomyces)
Derived from the reference map by orthology, which does not show that the pathway is active here.

[Genes]
- B1H20_21830: preprotein translocase subunit SecY [K03076]
- B1H20_21545: preprotein translocase subunit SecE [K03073]
- B1H20_06570: preprotein translocase subunit SecG [K03075]
- B1H20_04505: protein translocase subunit SecD [K03072]
- B1H20_04500: protein translocase subunit SecF [K03074]
- B1H20_30560: protein translocase subunit SecDF [K12257]
- B1H20_04510: preprotein translocase subunit YajC [K03210]
- B1H20_11360: hypothetical protein [K03217]
- B1H20_17180: membrane protein insertase YidC [K03217]
- B1H20_12125: preprotein translocase subunit SecA [K03070; EC 7.4.2.8]
- B1H20_26595: signal recognition particle protein [K03106; EC 3.6.5.4]
- ffs (B1H20_18275): signal recognition particle sRNA small type [K01983]
- B1H20_26565: signal recognition particle-docking protein FtsY [K03110]
- B1H20_07545: hypothetical protein [K01551; EC 7.3.2.7, 7.3.-.-]
- B1H20_02290: Sec-independent protein translocase TatA [K03116]
- B1H20_05110: Sec-independent protein translocase TatA [K03116]
- B1H20_33545: twin-arginine translocase TatA/TatE family subunit [K03116]
- B1H20_24115: Sec-independent protein translocase TatB [K03117]
- B1H20_05105: twin-arginine translocase subunit TatC [K03118]
- B1H20_00505: signal peptidase I [K03100; EC 3.4.21.89]
- B1H20_26635: signal peptidase I [K03100; EC 3.4.21.89]
- B1H20_26640: signal peptidase I [K03100; EC 3.4.21.89]
- B1H20_26645: signal peptidase I [K03100; EC 3.4.21.89]
- B1H20_26650: signal peptidase I [K03100; EC 3.4.21.89]
- B1H20_07255: signal peptidase II [K03101; EC 3.4.23.36]

This pathway is Protein export - Streptomyces violaceoruber.
KEGG pathway svu03060
Class: Genetic Information Processing > Folding, sorting and degradation
